# Homologous recombination - Gemella morbillorum
KEGG pathway gmo03440
Organism: Gemella morbillorum (Prokaryotes > Bacteria > Bacilli > Gemella)
Projected from a reference pathway through KEGG orthologs, so not all of it need apply to this organism.
Class: Genetic Information Processing > Replication and repair

Genes
recJ (NCTC11323_00898): Single-stranded-DNA-specific exonuclease recJ [K07462; EC 3.1.-.-]
ssbB_1 (NCTC11323_00382): Single-stranded DNA-binding protein ssbB [K03111]
ssbB_2 (NCTC11323_01348): Single-stranded DNA-binding protein ssbB [K03111]
ssb (NCTC11323_01534): Helix-destabilizing protein [K03111]
recF (NCTC11323_01034): DNA replication and repair protein recF [K03629]
NCTC11323_00878: DNA repair protein RecO [K03584]
recR (NCTC11323_00935): Recombination protein RecR [K06187]
recA (NCTC11323_00902): Recombinase [K03553]
polA_1 (NCTC11323_01243): DNA polymerase I [K02335; EC 2.7.7.7]
ruvA (NCTC11323_00982): Holliday junction ATP-dependent DNA helicase RuvA [K03550]
ruvB (NCTC11323_00981): Holliday junction ATP-dependent DNA helicase RuvB [K03551; EC 5.6.2.4]
recG_1 (NCTC11323_00692): ATP-dependent DNA helicase recG [K03655; EC 5.6.2.4]
recD (NCTC11323_00858): Exodeoxyribonuclease V alpha chain [K03581; EC 3.1.11.5]
dnaE (NCTC11323_01618): DNA polymerase III subunit alpha [K02337; EC 2.7.7.7]
polC (NCTC11323_01424): DNA polymerase III polC-type [K03763; EC 2.7.7.7]
dnaN (NCTC11323_00002): DNA polymerase III subunit beta [K02338; EC 2.7.7.7]
dnaX (NCTC11323_00937): DNA polymerase III subunit tau [K02343; EC 2.7.7.7]
NCTC11323_01052: DNA polymerase III subunit delta [K02340; EC 2.7.7.7]
NCTC11323_00709: DNA polymerase III subunit delta' [K02341; EC 2.7.7.7]
priA (NCTC11323_00872): Primosomal protein N' [K04066; EC 5.6.2.4]
